1206741.4 (emmamglass/ProbioticsAndWomensHealth): Drug metabolism - other enzymes
Organism: Nocardia concava NBRC 100430
13 reactions and 18 genes.
The model file names no subsystems; reactions are grouped by the subsystem or pathway that their identifiers have in BiGG, VMH, KEGG or MetaCyc, so a group may be only a fragment of its pathway.
The model names genes by KEGG entries, such as dau:Daud_2046. These are probably homologs, not this organism's own genes.

1. 5'-deoxy-5-fluorocytidine aminohydrolase, EC 3.5.4.5
   5'-Deoxy-5-fluorocytidine + H2O + H+ <-> Doxifluridine + NH3  (cytosol)
   Genes: dau:Daud_2046 or nsr:NS506_07347

2. ATP:5-fluorouridine 5'-phosphotransferase, EC 2.7.1.48
   5-Fluorouridine + ATP <-> 5-Fluorouridine monophosphate + ADP + H+  (cytosol)
   Genes: djj:COP05_03410 or brr:C1N80_08300 or cez:CBP52_12980

3. 5,6-dihydro-5-fluorouracil amidohydrolase, EC 3.5.2.2
   5-Fluorodihydrouracil + H2O <-> 2-Fluoro-3-ureidopropionic acid + H+  (cytosol)
   Genes: nsr:NS506_05121

4. alpha-fluoro-beta-ureidopropionic acid amidohydrolase, EC 3.5.1.6
   H2O + 2 H+ + 2-Fluoro-3-ureidopropionic acid -> alpha-Fluoro-beta-alanine + CO2 + NH3  (cytosol)
   Genes: nsr:NS506_05122

5. 6-Methylthiopurine 5'-Monophosphate Ribonucleotide:Diphosphate Phospho-D-Ribosyltransferase, EC 2.4.2.8
   6-Methylmercaptopurine + PRPP <-> 6-Methylthioinosine-5'-monophosphate + PPi + H+  (cytosol)
   Genes: nsr:NS506_00345

6. 6-Thioinosine 5'-Monophosphate:Diphosphate Phospho-D-Ribosyltransferase, EC 2.4.2.8
   Mercaptopurine + PRPP <-> 6-Thioinosine 5'-monophosphate + PPi + H+  (cytosol)
   Genes: nsr:NS506_00345

7. 6-thioinosine 5'-monophosphate:NAD+ oxidoreductase, EC 1.1.1.205
   6-Thioinosine 5'-monophosphate + H2O + NAD <-> 6-Thioxanthine 5'-monophosphate + NADH + H+  (cytosol)
   Genes: csa:Csal_0730 or cag:Cagg_3391 or tpep:A0127_03025 or nsr:NS506_05251 or nsr:NS506_07434 or nsr:NS506_07435

8. 6-Thioxanthine 5'-Monophosphate:L-Glutamine Amido-Ligase (Amp-Forming), EC 6.3.5.2
   H2O + ATP + L-Glutamine + 6-Thioxanthine 5'-monophosphate <-> 6-Thioguanosine monophosphate + PPi + AMP + L-Glutamate + 3 H+  (cytosol)
   Genes: nsr:NS506_07432 or nsr:NS506_04615

9. 6-Thioguanosine Monophosphate:Diphosphate Phospho-D-Ribosyltransferase, EC 2.4.2.8
   Thioguanine + PRPP <-> PPi + H+ + 6-Thioguanosine monophosphate  (cytosol)
   Genes: nsr:NS506_00345

10. 5'-deoxy-5-fluorouridine:phosphate deoxy-alpha-D-ribosyltransferase, EC 2.4.2.4
   5-FU + 5-Deoxyribose-1-phosphate -> Phosphate + Doxifluridine  (cytosol)
   Genes: nsr:NS506_07346

11. 5-fluorodeoxyuridine:phosphate deoxy-alpha-D-ribosyltransferase, EC 2.4.2.4
   deoxyribose-1-phosphate + 5-FU -> Floxuridine + Phosphate  (cytosol)
   Genes: nsr:NS506_07346

12. acetyl-CoA:acetylhydrazine N-acetyltransferase, EC 2.3.1.5
   Acetylhydrazine + Acetyl-CoA -> Diacetylhydrazine + CoA  (cytosol)
   Genes: msp:Mspyr1_03210

13. acetyl-CoA: isoniazid N-acetyltransferase, EC 2.3.1.5
   Isoniazid + Acetyl-CoA -> N-Acetylisoniazid + CoA  (cytosol)
   Genes: msp:Mspyr1_03210